A KEGG organism pathway
Organism: Lysobacter helvus (Prokaryotes > Bacteria > other Gammaproteobacteria > Lysobacter)
The steps and any description are KEGG's general ones. This genome's genes are matched to them by orthology.

Reactions
  3-Methyl-2-oxobutanoic acid => L-Valine. L-Valine + 2-Oxoglutarate <=> 3-Methyl-2-oxobutanoic acid + L-Glutamate (R01214, EC 2.6.1.42). Catalysed by branched-chain amino acid aminotransferase: ilvE (LYSHEL_17750).
  (S)-3-Methyl-2-oxopentanoic acid => L-Isoleucine. L-Isoleucine + 2-Oxoglutarate <=> (S)-3-Methyl-2-oxopentanoic acid + L-Glutamate (R02199, EC 2.6.1.42). Catalysed by branched-chain amino acid aminotransferase: ilvE.
  L-Threonine => 2-Oxobutanoate. L-Threonine <=> 2-Oxobutanoate + Ammonia (R00996, EC 4.3.1.19). Catalysed by threonine dehydratase: ilvA (LYSHEL_12220).
  3-Methyl-2-oxobutanoic acid <=> L-Valine. L-Valine + Pyruvate <=> 3-Methyl-2-oxobutanoic acid + L-Alanine (R01215, EC 2.6.1.66). Catalysed by alanine-synthesizing transaminase: aspC (LYSHEL_14730).
  3-Methyl-2-oxobutanoic acid => L-Valine. L-Valine + H2O + NAD+ <=> 3-Methyl-2-oxobutanoic acid + Ammonia + NADH + H+ (R01434, EC 1.4.1.9). Catalysed by leucine dehydrogenase: leu (LYSHEL_00770).
  (S)-3-Methyl-2-oxopentanoic acid => L-Isoleucine. L-Isoleucine + NAD+ + H2O <=> (S)-3-Methyl-2-oxopentanoic acid + Ammonia + NADH + H+ (R02196, EC 1.4.1.9). Catalysed by leucine dehydrogenase: leu.
  L-Leucine <=> 4-Methyl-2-oxopentanoate. L-Leucine + H2O + NAD+ <=> 4-Methyl-2-oxopentanoate + Ammonia + NADH + H+ (R01088, EC 1.4.1.9). Catalysed by leucine dehydrogenase: leu.
  L-Leucine <=> 4-Methyl-2-oxopentanoate. L-Leucine + 2-Oxoglutarate <=> 4-Methyl-2-oxopentanoate + L-Glutamate (R01090, EC 2.6.1.42). Catalysed by branched-chain amino acid aminotransferase: ilvE.

The pathway described above: Valine, leucine and isoleucine biosynthesis - Lysobacter helvus
KEGG pathway lhx00290
Class: Metabolism > Amino acid metabolism
